Pathway: Cysteine and methionine metabolism - Pseudomonas kielensis
KEGG pathway pkj00270
Organism: Pseudomonas kielensis (Prokaryotes > Bacteria > other Gammaproteobacteria > Pseudomonas)
Projected from a reference pathway through KEGG orthologs, so not all of it need apply to this organism.
Class: Metabolism > Amino acid metabolism

[Methionine biosynthesis, aspartate => homoserine => methionine (module M00017, partly present)]
1. L-Aspartate => 4-Phospho-L-aspartate. ATP + L-Aspartate <=> ADP + 4-Phospho-L-aspartate (R00480, EC 2.7.2.4). Catalysed by aspartate kinase: Q1W70_03820.
2. 4-Phospho-L-aspartate => L-Aspartate 4-semialdehyde. L-Aspartate 4-semialdehyde + Orthophosphate + NADP+ <=> 4-Phospho-L-aspartate + NADPH + H+ (R02291, EC 1.2.1.11). Catalysed by aspartate-semialdehyde dehydrogenase: asd (Q1W70_20220).
3. L-Aspartate 4-semialdehyde <=> L-Homoserine. L-Homoserine + NAD+ <=> L-Aspartate 4-semialdehyde + NADH + H+ (R01773, EC 1.1.1.3). Catalysed by homoserine dehydrogenase: Q1W70_05130, Q1W70_21190. Alternatively: L-Homoserine + NADP+ <=> L-Aspartate 4-semialdehyde + NADPH + H+ (R01775, EC 1.1.1.3). Catalysed by homoserine dehydrogenase: Q1W70_05130, Q1W70_21190.
4. L-Homoserine <=> O-Succinyl-L-homoserine. Succinyl-CoA + L-Homoserine <=> CoA + O-Succinyl-L-homoserine (R01777, EC 2.3.1.46). Catalysed by homoserine O-acetyltransferase/O-succinyltransferase: Q1W70_11940.
5. O-Succinyl-L-homoserine => L-Cystathionine. O-Succinyl-L-homoserine + L-Cysteine <=> L-Cystathionine + Succinate (R03260, EC 2.5.1.48). Catalysed by cystathionine gamma-synthase: Q1W70_21165.
6. From the product of step 3: L-Homoserine => O-Phospho-L-homoserine. Reaction R01771. No gene is listed for this step.
7. O-Phospho-L-homoserine => L-Cystathionine. Reaction R13363. No gene is listed for this step.
8. L-Cystathionine => L-Homocysteine. Reaction R01286. No gene is listed for this step.
9. L-Homocysteine => L-Methionine. 5-Methyltetrahydrofolate + L-Homocysteine <=> Tetrahydrofolate + L-Methionine (R00946, EC 2.1.1.13). Catalysed by 5-methyltetrahydrofolate--homocysteine methyltransferase: metH (Q1W70_26735). Alternatively: 5-Methyltetrahydropteroyltri-L-glutamate + L-Homocysteine <=> Tetrahydropteroyltri-L-glutamate + L-Methionine (R04405, EC 2.1.1.14). Catalysed by 5-methyltetrahydropteroyltriglutamate--homocysteine methyltransferase: metE (Q1W70_15815).

[Methionine degradation (module M00035, partly present)]
1. L-Methionine => S-Adenosyl-L-methionine. Orthophosphate + Diphosphate + S-Adenosyl-L-methionine <=> ATP + L-Methionine + H2O (R00177, EC 2.5.1.6). Catalysed by S-adenosylmethionine synthetase: metK (Q1W70_12165).
2. S-Adenosyl-L-methionine => S-Adenosyl-L-homocysteine. S-Adenosyl-L-methionine + DNA cytosine <=> S-Adenosyl-L-homocysteine + 5-Methylcytosine in DNA (R04858, EC 2.1.1.37). Catalysed by DNA (cytosine-5)-methyltransferase 1: dcm (Q1W70_01860).
3. S-Adenosyl-L-homocysteine => L-Homocysteine. S-Adenosyl-L-homocysteine + H2O <=> Adenosine + L-Homocysteine (R00192, EC 3.13.2.1). Catalysed by adenosylhomocysteinase: ahcY (Q1W70_12110).
4. L-Serine + L-Homocysteine => L-Cystathionine. Reaction R01290. No gene is listed for this step.

[Further reactions]
- 5'-Methylthioadenosine => S-Methyl-5-thio-D-ribose 1-phosphate. 5'-Methylthioadenosine + Orthophosphate <=> Adenine + S-Methyl-5-thio-D-ribose 1-phosphate (R01402, EC 2.4.2.28). Catalysed by purine-nucleoside/S-methyl-5'-thioadenosine phosphorylase / adenosine deaminase: pgeF (Q1W70_14185).
- S-Methyl-5-thio-D-ribose 1-phosphate <=> S-Methyl-5-thio-D-ribulose 1-phosphate (R04420, EC 5.3.1.23). Catalysed by methylthioribose-1-phosphate isomerase: mtnA (Q1W70_17875).
- 1,2-Dihydroxy-5-(methylthio)pent-1-en-3-one => 4-Methylthio-2-oxobutanoic acid. 1,2-Dihydroxy-5-(methylthio)pent-1-en-3-one + Oxygen <=> 4-Methylthio-2-oxobutanoic acid + Formate (R07364, EC 1.13.11.54). Catalysed by 1,2-dihydroxy-3-keto-5-methylthiopentene dioxygenase: Q1W70_17705.
- 4-Methylthio-2-oxobutanoic acid => L-Methionine. 4-Methylthio-2-oxobutanoic acid + L-Glutamate <=> L-Methionine + 2-Oxoglutarate (R07396, EC 2.6.1.57). Catalysed by aromatic-amino-acid transaminase: Q1W70_19780.
- L-Serine <=> O-Acetyl-L-serine. L-Serine + Acetyl-CoA <=> O-Acetyl-L-serine + CoA (R00586, EC 2.3.1.30). Catalysed by serine O-acetyltransferase: epsC (Q1W70_09045), cysE (Q1W70_15535).
- L-Methionine => Methanethiol. L-Methionine + H2O <=> Methanethiol + Ammonia + 2-Oxobutanoate (R00654, EC 4.4.1.11). Catalysed by methionine-gamma-lyase: Q1W70_21575.
- 5'-Methylthioadenosine => 5'-S-Methyl-5'-thioinosine. 5'-Methylthioadenosine + H2O <=> 5'-S-Methyl-5'-thioinosine + Ammonia (R09660, EC 3.5.4.31). Catalysed by 5-methylthioadenosine/S-adenosylhomocysteine deaminase: Q1W70_17870, Q1W70_26440.
- 1,2-Dihydroxy-5-(methylthio)pent-1-en-3-one => 3-(Methylthio)propanoate. 1,2-Dihydroxy-5-(methylthio)pent-1-en-3-one + Oxygen <=> 3-(Methylthio)propanoate + Formate + CO (R07363, EC 1.13.11.53). Catalysed by 1,2-dihydroxy-3-keto-5-methylthiopentene dioxygenase: Q1W70_17705.
- S-Inosyl-L-homocysteine => S-Adenosyl-L-homocysteine. S-Adenosyl-L-homocysteine + H2O <=> S-Inosyl-L-homocysteine + Ammonia (R00193, EC 3.5.4.28). Catalysed by 5-methylthioadenosine/S-adenosylhomocysteine deaminase: Q1W70_17870, Q1W70_26440.
- L-Homoserine => O-Acetyl-L-homoserine. Acetyl-CoA + L-Homoserine <=> CoA + O-Acetyl-L-homoserine (R01776, EC 2.3.1.31). Catalysed by homoserine O-acetyltransferase/O-succinyltransferase: Q1W70_11940.
- O-Acetyl-L-homoserine => L-Homocysteine. O-Acetyl-L-homoserine + Thiosulfate + Thioredoxin + H+ <=> L-Homocysteine + Sulfite + Thioredoxin disulfide + Acetate (R02026). Catalysed by cystathionine gamma-synthase: Q1W70_21165.
- O-Acetyl-L-homoserine => L-Cystathionine. O-Acetyl-L-homoserine + L-Cysteine <=> L-Cystathionine + Acetate (R03217, EC 2.5.1.48). Catalysed by cystathionine gamma-synthase: Q1W70_21165.
- O-Succinyl-L-homoserine => 2-Oxobutanoate. O-Succinyl-L-homoserine + H2O <=> 2-Oxobutanoate + Succinate + Ammonia (R00999, EC 2.5.1.48). Catalysed by cystathionine gamma-synthase: Q1W70_21165.
- 2-Oxobutanoate <=> (S)-2-Aminobutanoate. (S)-2-Aminobutanoate + 2-Oxoglutarate <=> 2-Oxobutanoate + L-Glutamate (R10991, EC 2.6.1.42). Catalysed by branched-chain amino acid aminotransferase: Q1W70_22500.
- (S)-2-Aminobutanoate => gamma-L-Glutamyl-L-2-aminobutyrate. ATP + L-Glutamate + (S)-2-Aminobutanoate <=> ADP + Orthophosphate + gamma-L-Glutamyl-L-2-aminobutyrate (R10993, EC 6.3.2.2). Catalysed by glutamate---cysteine ligase: gshA (Q1W70_09000).
- O-Succinyl-L-homoserine => L-Homocysteine. O-Succinyl-L-homoserine + Hydrogen sulfide <=> L-Homocysteine + Succinate (R01288, EC 2.5.1.48, 2.5.1.-). Catalysed by cystathionine gamma-synthase: Q1W70_21165; O-succinylhomoserine sulfhydrylase: Q1W70_20270.
- L-Cysteine <=> Pyruvate. L-Cysteine + H2O <=> Hydrogen sulfide + Pyruvate + Ammonia (R00782, EC 4.4.1.28). Catalysed by L-cysteine desulfidase: Q1W70_04345.
- 3-Sulfino-L-alanine => 3-Sulfinylpyruvate. 3-Sulfino-L-alanine + 2-Oxoglutarate <=> 3-Sulfinylpyruvate + L-Glutamate (R02619, EC 2.6.1.1). Catalysed by aspartate aminotransferase: Q1W70_21200; aspartate aminotransferase: Q1W70_03065.
- Mercaptopyruvate => Pyruvate. Mercaptopyruvate + Thioredoxin <=> Hydrogen sulfide + Pyruvate + Thioredoxin disulfide (R03105, EC 2.8.1.2). Catalysed by thiosulfate/3-mercaptopyruvate sulfurtransferase: rhdA (Q1W70_07790), Q1W70_11820.
- L-Cysteine <=> Mercaptopyruvate. L-Cysteine + 2-Oxoglutarate <=> Mercaptopyruvate + Glutamate (R00896, EC 2.6.1.1). Catalysed by aspartate aminotransferase: Q1W70_21200; aspartate aminotransferase: Q1W70_03065.
- L-Cysteate <=> 3-Sulfopyruvate. L-Cysteate + 2-Oxoglutarate <=> 3-Sulfopyruvate + L-Glutamate (R02433, EC 2.6.1.1). Catalysed by aspartate aminotransferase: Q1W70_21200; aspartate aminotransferase: Q1W70_03065.
- L-Cysteine <=> D-Cysteine (R00903, EC 5.1.1.10). Catalysed by amino-acid racemase: Q1W70_24205; amino-acid racemase: alr (Q1W70_12205).
- D-Cysteine => Pyruvate. D-Cysteine + H2O <=> Hydrogen sulfide + Ammonia + Pyruvate (R01874, EC 4.4.1.15). Catalysed by D-cysteine desulfhydrase: Q1W70_09050.
- L-Serine => Dehydroalanine. L-Serine <=> Dehydroalanine + H2O (R00590, EC 4.3.1.17). Catalysed by L-serine dehydratase: Q1W70_05640, Q1W70_12310, Q1W70_16580.
- O-Phospho-L-serine <=> 3-Phosphonooxypyruvate. O-Phospho-L-serine + 2-Oxoglutarate <=> 3-Phosphonooxypyruvate + L-Glutamate (R04173, EC 2.6.1.52). Catalysed by phosphoserine aminotransferase: serC (Q1W70_10335), serC (Q1W70_17885).
- 3-Phosphonooxypyruvate <=> 3-Phospho-D-glycerate. 3-Phospho-D-glycerate + NAD+ <=> 3-Phosphonooxypyruvate + NADH + H+ (R01513, EC 1.1.1.95). Catalysed by D-3-phosphoglycerate dehydrogenase / 2-oxoglutarate reductase: serA (Q1W70_11630).
- O-Acetyl-L-serine => S-Sulfo-L-cysteine. O-Acetyl-L-serine + Thiosulfate <=> S-Sulfo-L-cysteine + Acetate (R03132, EC 2.5.1.144). Catalysed by S-sulfo-L-cysteine synthase (O-acetyl-L-serine-dependent): cysM (Q1W70_17200).
- L-Methionine S-oxide => L-Methionine. L-Methionine + Thioredoxin disulfide + H2O <=> L-Methionine S-oxide + Thioredoxin (R02025, EC 1.8.4.14). Catalysed by L-methionine (R)-S-oxide reductase: Q1W70_18320.

[Other genes on the map]
- cysK (Q1W70_03405): cysteine synthase

[Modules complete in this genome]
- Cysteine biosynthesis, serine => cysteine (M00021)
